# autosomal dominant nonsyndromic deafness 81

Organism: Mus musculus
Source: Rat Genome Database disease ontology annotations
Evidence codes: ISO sequence orthology

An autosomal dominant nonsyndromic deafness that has material basis in heterozygous mutation in the ELMOD3 gene on chromosome 2p11.

Genes annotated directly (1):
- Elmod3 (ELMO/CED-12 domain containing 3): ISO from OMIM; ISO from ClinVar PMID:25741868

Identifier: DOID:0070608
Synonyms: autosomal dominant deafness 81; DFNA81; HEARING LOSS, AUTOSOMAL DOMINANT 81
Parent terms: is a autosomal dominant nonsyndromic deafness
